Lipopolysaccharide biosynthesis in Mangrovibacterium diazotrophicum

Class: Bacterial outer membrane biogenesis. Proteins placed by automatic annotation (unreviewed entries).

Member: 3-deoxy-8-phosphooctulonate synthase (EC 2.5.1.55). Genes: BC643_0286 (A0A419W3A1)
  D-arabinose 5-phosphate + phosphoenolpyruvate + H2O = 3-deoxy-alpha-D-manno-2-octulosonate-8-phosphate + phosphate [RHEA:14053]
